Methane metabolism - Pseudoprevotella muciniphila
KEGG pathway alq00680
Organism: Pseudoprevotella muciniphila (Prokaryotes > Bacteria > Bacteroidota > Pseudoprevotella)
Projected from a reference pathway through KEGG orthologs, so not all of it need apply to this organism.
Class: Metabolism > Energy metabolism

## Serine biosynthesis, glycerate-3P => serine (module M00020, partly present)
1. 3-Phospho-D-glycerate => 3-Phosphonooxypyruvate. 3-Phospho-D-glycerate + NAD+ <=> 3-Phosphonooxypyruvate + NADH + H+ (R01513, EC 1.1.1.95). Catalysed by D-3-phosphoglycerate dehydrogenase / 2-oxoglutarate reductase: C7Y71_001130.
2. 3-Phosphonooxypyruvate => O-Phospho-L-serine. O-Phospho-L-serine + 2-Oxoglutarate <=> 3-Phosphonooxypyruvate + L-Glutamate (R04173, EC 2.6.1.52). Catalysed by phosphoserine aminotransferase: serC (C7Y71_001125).
3. O-Phospho-L-serine => L-Serine. Reaction R00582. No gene is listed for this step.

## Formaldehyde assimilation, ribulose monophosphate pathway (module M00345, partly present)
1. D-Ribulose 5-phosphate + Formaldehyde => D-arabino-Hex-3-ulose 6-phosphate. Reaction R05338. No gene is listed for this step.
2. D-arabino-Hex-3-ulose 6-phosphate => D-Fructose 6-phosphate. Reaction R05339. No gene is listed for this step.
3. D-Fructose 6-phosphate => D-Fructose 1,6-bisphosphate. ATP + D-Fructose 6-phosphate <=> ADP + D-Fructose 1,6-bisphosphate (R00756, EC 2.7.1.11). Catalysed by 6-phosphofructokinase 1: pfkA (C7Y71_001675).
4. D-Fructose 1,6-bisphosphate <=> D-Glyceraldehyde 3-phosphate. D-Fructose 1,6-bisphosphate <=> Glycerone phosphate + D-Glyceraldehyde 3-phosphate (R01068, EC 4.1.2.13). Catalysed by fructose-bisphosphate aldolase, class II: C7Y71_001745.

## Further reactions
  Glycine => L-Serine. 5,10-Methylenetetrahydrofolate + Glycine + H2O <=> Tetrahydrofolate + L-Serine (R00945, EC 2.1.2.1). Catalysed by glycine hydroxymethyltransferase: C7Y71_010835.
  Hydroxypyruvate => D-Glycerate. D-Glycerate + NAD+ <=> Hydroxypyruvate + NADH + H+ (R01388, EC 1.1.1.29). Catalysed by glycerate dehydrogenase: C7Y71_000530.
  2-Phospho-D-glycerate <=> Phosphoenolpyruvate. 2-Phospho-D-glycerate <=> Phosphoenolpyruvate + H2O (R00658, EC 4.2.1.11). Catalysed by enolase 1/2/3: C7Y71_005370.
  Oxaloacetate => (S)-Malate. (S)-Malate + NAD+ <=> Oxaloacetate + NADH + H+ (R00342, EC 1.1.1.37). Catalysed by malate dehydrogenase: C7Y71_008050.
  Acetate <=> Acetyl phosphate. ATP + Acetate <=> ADP + Acetyl phosphate (R00315, EC 2.7.2.1). Catalysed by acetate kinase: C7Y71_011400.
  Acetyl phosphate <=> Acetyl-CoA. Acetyl-CoA + Orthophosphate <=> CoA + Acetyl phosphate (R00230, EC 2.3.1.8). Catalysed by phosphate acetyltransferase: pta (C7Y71_011405).
  (2R)-3-Sulfolactate => 3-Sulfopyruvate. (2R)-3-Sulfolactate + NAD+ <=> 3-Sulfopyruvate + NADH + H+ (R07136, EC 1.1.1.37). Catalysed by malate dehydrogenase: C7Y71_008050.
  D-Fructose 1,6-bisphosphate => D-Fructose 6-phosphate. D-Fructose 1,6-bisphosphate + H2O <=> D-Fructose 6-phosphate + Orthophosphate (R00762, EC 3.1.3.11). Catalysed by fructose-1,6-bisphosphatase III: C7Y71_002290.
  L-Serine => 5,10-Methylenetetrahydromethanopterin. L-Serine + 5,6,7,8-Tetrahydromethanopterin <=> 5,10-Methylenetetrahydromethanopterin + Glycine + H2O (R09099, EC 2.1.2.1). Catalysed by glycine hydroxymethyltransferase: C7Y71_010835.
  2-Phospho-D-glycerate <=> 3-Phospho-D-glycerate (R01518, EC 5.4.2.12). Catalysed by 2,3-bisphosphoglycerate-independent phosphoglycerate mutase: C7Y71_008435.
